Organism: Pelusios castaneus. Proteins placed by automatic annotation (unreviewed entries).

Member: diphthine--ammonia ligase (EC 6.3.1.14). Genes: ENSPCEG00000008244.1 (A0A8C8RSW3)
  diphthine-[translation elongation factor 2] + NH4(+) + ATP = diphthamide-[translation elongation factor 2] + AMP + diphosphate + H(+) [RHEA:19753]
Member: 2-(3-amino-3-carboxypropyl)histidine synthase (EC 2.5.1.108). Genes: ENSPCEG00000013214.1 (A0A8C8VLH2)
  L-histidyl-[translation elongation factor 2] + S-adenosyl-L-methionine = 2-[(3S)-amino-3-carboxypropyl]-L-histidyl-[translation elongation factor 2] + S-methyl-5'-thioadenosine + H(+) [RHEA:36783]
Member: diphthine methyl ester synthase (EC 2.1.1.314). Genes: ENSPCEG00000001122.1 (A0A8C8R7S0)
  2-[(3S)-amino-3-carboxypropyl]-L-histidyl-[translation elongation factor 2] + 4 S-adenosyl-L-methionine = diphthine methyl ester-[translation elongation factor 2] + 4 S-adenosyl-L-homocysteine + 3 H(+) [RHEA:42652]
Other members. Genes: ENSPCEG00000010475.1 (A0A8C8RZS4)

Pathway: peptidyl-diphthamide biosynthesis (protein modification) in Pelusios castaneus.
